A KEGG organism pathway
Organism: Gordonia hongkongensis (Prokaryotes > Bacteria > Actinomycetota > Gordonia)
Genes are placed on KEGG's reference pathway by orthology. The organism may not use every step.

Reaction sequence 1:
Step 1: D-Fructose 6-phosphate => D-Glucosamine 6-phosphate. L-Glutamine + D-Fructose 6-phosphate <=> L-Glutamate + D-Glucosamine 6-phosphate (R00768, EC 2.6.1.16). Catalysed by glutamine---fructose-6-phosphate transaminase (isomerizing): glmS (MVF96_08250).
Step 2: D-Glucosamine 6-phosphate <=> alpha-D-Glucosamine 1-phosphate. alpha-D-Glucosamine 1-phosphate <=> D-Glucosamine 6-phosphate (R02060, EC 5.4.2.10). Catalysed by phosphoglucosamine mutase: glmM (MVF96_08220).
Step 3: alpha-D-Glucosamine 1-phosphate => N-Acetyl-alpha-D-glucosamine 1-phosphate. Acetyl-CoA + alpha-D-Glucosamine 1-phosphate <=> CoA + N-Acetyl-alpha-D-glucosamine 1-phosphate (R05332, EC 2.3.1.157). Catalysed by bifunctional UDP-N-acetylglucosamine pyrophosphorylase / glucosamine-1-phosphate N-acetyltransferase: glmU (MVF96_07500).
Step 4: N-Acetyl-alpha-D-glucosamine 1-phosphate => UDP-N-acetyl-alpha-D-glucosamine. UTP + N-Acetyl-alpha-D-glucosamine 1-phosphate <=> Diphosphate + UDP-N-acetyl-alpha-D-glucosamine (R00416, EC 2.7.7.23). Catalysed by bifunctional UDP-N-acetylglucosamine pyrophosphorylase / glucosamine-1-phosphate N-acetyltransferase: glmU.
Step 5: UDP-N-acetyl-alpha-D-glucosamine => UDP-N-acetyl-3-(1-carboxyvinyl)-D-glucosamine. Phosphoenolpyruvate + UDP-N-acetyl-alpha-D-glucosamine <=> UDP-N-acetyl-3-(1-carboxyvinyl)-D-glucosamine + Orthophosphate (R00660, EC 2.5.1.7). Catalysed by UDP-N-acetylglucosamine 1-carboxyvinyltransferase: murA (MVF96_09450).
Step 6: UDP-N-acetyl-3-(1-carboxyvinyl)-D-glucosamine => UDP-N-acetylmuramate. UDP-N-acetylmuramate + NAD+ <=> UDP-N-acetyl-3-(1-carboxyvinyl)-D-glucosamine + NADH + H+ (R03191, EC 1.3.1.98). Catalysed by UDP-N-acetylmuramate dehydrogenase: MVF96_03675. Alternatively: UDP-N-acetylmuramate + NADP+ <=> UDP-N-acetyl-3-(1-carboxyvinyl)-D-glucosamine + NADPH + H+ (R03192, EC 1.3.1.98). Catalysed by UDP-N-acetylmuramate dehydrogenase: MVF96_03675.

Reaction sequence 2:
Step 1: alpha-D-Glucose => alpha-D-Glucose 6-phosphate. ATP + alpha-D-Glucose <=> ADP + alpha-D-Glucose 6-phosphate (R01786, EC 2.7.1.2). Catalysed by glucokinase: MVF96_15050. Alternatively: Polyphosphate + alpha-D-Glucose <=> Polyphosphate + alpha-D-Glucose 6-phosphate (R02189, EC 2.7.1.63). Catalysed by polyphosphate glucokinase: MVF96_10960.
Step 2: alpha-D-Glucose 6-phosphate <=> D-Glucose 1-phosphate. D-Glucose 1-phosphate <=> alpha-D-Glucose 6-phosphate (R00959, EC 5.4.2.2). Catalysed by phosphoglucomutase: pgm (MVF96_17090).
Step 3: D-Glucose 1-phosphate <=> UDP-glucose. UTP + D-Glucose 1-phosphate <=> Diphosphate + UDP-glucose (R00289, EC 2.7.7.9). Catalysed by UTP--glucose-1-phosphate uridylyltransferase: MVF96_07060.

Reaction sequence 3:
Step 1: D-Fructose 6-phosphate <=> D-Mannose 6-phosphate. D-Mannose 6-phosphate <=> D-Fructose 6-phosphate (R00772, EC 5.3.1.8). Catalysed by mannose-6-phosphate isomerase: manA (MVF96_16410).
Step 2: D-Mannose 6-phosphate <=> D-Mannose 1-phosphate (R01818, EC 5.4.2.8). Catalysed by phosphomannomutase: MVF96_12225.
Step 3: D-Mannose 1-phosphate <=> GDP-mannose. GTP + D-Mannose 1-phosphate <=> Diphosphate + GDP-mannose (R00885, EC 2.7.7.13). Catalysed by mannose-1-phosphate guanylyltransferase: MVF96_09060.

Reaction sequence 4:
Step 1: UDP-glucose <=> UDP-alpha-D-galactose (R00291, EC 5.1.3.2). Catalysed by UDP-glucose 4-epimerase: galE (MVF96_02935), MVF96_04680.
Step 2: UDP-alpha-D-galactose <=> UDP-alpha-D-galactofuranose (R00505, EC 5.4.99.9). Catalysed by UDP-galactopyranose mutase: glf (MVF96_01545).

Further reactions:
UDP-glucose => UDP-glucuronate. UDP-glucose + H2O + 2 NAD+ <=> UDP-glucuronate + 2 NADH + 2 H+ (R00286, EC 1.1.1.22). Catalysed by UDPglucose 6-dehydrogenase: MVF96_21335.
Chitobiose => N-Acetyl-D-glucosamine. Chitobiose + H2O <=> 2 N-Acetyl-D-glucosamine (R00022, EC 3.2.1.52). Catalysed by beta-N-acetylhexosaminidase: MVF96_21750.
alpha-D-Glucose 6-phosphate <=> beta-D-Fructose 6-phosphate (R02740, EC 5.3.1.9). Catalysed by glucose-6-phosphate isomerase: pgi (MVF96_06660).
alpha-D-Glucose 6-phosphate <=> D-Fructose 6-phosphate (R13199, EC 5.3.1.9). Catalysed by glucose-6-phosphate isomerase: pgi.
D-Glucose 1-phosphate <=> ADP-glucose. ATP + D-Glucose 1-phosphate <=> Diphosphate + ADP-glucose (R00948, EC 2.7.7.27). Catalysed by glucose-1-phosphate adenylyltransferase: MVF96_12220, glgC (MVF96_16450).
D-Glucose 1-phosphate <=> CDP-glucose. CTP + D-Glucose 1-phosphate <=> Diphosphate + CDP-glucose (R00956, EC 2.7.7.33). Catalysed by glucose-1-phosphate cytidylyltransferase: rfbF (MVF96_00695).
D-Glucose 1-phosphate => dTDP-glucose. dTTP + D-Glucose 1-phosphate <=> Diphosphate + dTDP-glucose (R02328, EC 2.7.7.24). Catalysed by glucose-1-phosphate thymidylyltransferase: rfbA (MVF96_02945).
UDP-L-arabinose <=> UDP-L-arabinofuranose (R09009, EC 5.4.99.9). Catalysed by UDP-galactopyranose mutase: glf.
D-Fructose => D-Fructose 6-phosphate. ATP + D-Fructose <=> ADP + D-Fructose 6-phosphate (R00760, EC 2.7.1.4). Catalysed by fructokinase: MVF96_06345.

This pathway is Amino sugar and nucleotide sugar metabolism - Gordonia hongkongensis.
KEGG pathway ghn00520
Class: Metabolism > Glycan biosynthesis and metabolism

Modules complete in this genome:
UDP-Glc biosynthesis, Glc => UDP-Glc (M00549)
UDP-GlcNAc biosynthesis, prokaryotes, Fru-6P => UDP-GlcNAc (M00909)
UDP-MurNAc biosynthesis, Fru-6P => UDP-MurNAc (M00995)
UDP-Galf biosynthesis, UDP-Glc => UDP-Galf (M01004)
GDP-Man biosynthesis, Fru-6P => GDP-Man (M01000)
